Myo-inositol biosynthesis in Fusarium culmorum

Class: Polyol metabolism. Proteins placed by automatic annotation (unreviewed entries).

Sub-pathway: myo-inositol from D-glucose 6-phosphate
Step 1 of 2: inositol-3-phosphate synthase (EC 5.5.1.4). Genes: FCULG_00009782 (A0A2T4GHR0)
  D-glucose 6-phosphate = 1D-myo-inositol 3-phosphate [RHEA:10716]
Step 2 of 2: inositol-phosphate phosphatase (EC 3.1.3.25). Genes: FCULG_00001104 (A0A2T4GMY7), FCULG_00004734 (A0A2T4H5W4)
  a myo-inositol phosphate + H2O = myo-inositol + phosphate [RHEA:24056]
